EMBL GEMs Endozoicomonas montiporae CL 33: Amino acids and related molecules
Organism: Endozoicomonas montiporae CL 33
7 reactions and 4 genes.
The model file names no subsystems; reactions are grouped by the subsystem or pathway that their identifiers have in BiGG, VMH, KEGG or MetaCyc, so a group may be only a fragment of its pathway.

reaction | equation | compartment | EC | gene rule | PMID
Acetylornithine deacetylase | N2-Acetyl-L-ornithine + H2O -> Acetate + L Ornithine | cytosol | 3.5.1.14, 3.5.1.16 | WP_034876277.1 | -
Ornithine carbamoyltransferase | Carbamoyl phosphate + L Ornithine <-> L-Citrulline + H+ + Phosphate | cytosol | 2.1.3.3 | WP_034876281.1 | -
Dihydroxy acid dehydratase  2 3 dihydroxy 3 methylpentanoate | (R)-2,3-Dihydroxy-3-methylpentanoate -> H2O + R 2 Oxo 3 methylpentanoate | cytosol | - | - | -
Isoleucine dehydrogenase | H2O + L-Isoleucine + Nicotinamide adenine dinucleotide <-> H+ + Nicotinamide adenine dinucleotide - reduced + Ammonium + R 2 Oxo 3 methylpentanoate | cytosol | 1.4.1.20, 1.4.1.9 | WP_034877724.1 | -
Formimidoylglutamase | H2O + N-Formimidoyl-L-glutamate -> L-Glutamate + Formamide | cytosol | 3.5.3.8 | - | -
Histidinol phosphate transaminase | L-Glutamate + 3-(Imidazol-4-yl)-2-oxopropyl phosphate -> 2-Oxoglutarate + H+ + L-Histidinol phosphate | cytosol | 2.6.1.9 | WP_034872809.1 | -
5 deoxyribos 5 ylhomocysteinase | H2O + S-Ribosyl-L-homocysteine -> L-Homocysteine + D-Ribose | cytosol | 4.4.1.21 | - | -

Genes: WP_034876277.1, WP_034872809.1, WP_034877724.1, WP_034876281.1